One subsystem of EMBL GEMs Caldimicrobium thiodismutans TF1, a genome-scale metabolic model of Caldimicrobium thiodismutans TF1: 75 reactions and 29 genes.
The model file names no subsystems; reactions are grouped by the subsystem or pathway that their identifiers have in BiGG, VMH, KEGG or MetaCyc, so a group may be only a fragment of its pathway.

1. Adenylate kinase, EC 2.7.4.3
   AMP + ATP <=> 2 ADP  (cytosol)
   Genes: THC_RS08485

2. Adentylate kinase (GTP), EC 2.7.4.4
   AMP + GTP <=> ADP + GDP  (cytosol)
   Genes: gmk or THC_RS08485

3. ATP amine hydrolysis (spontaneous), EC 3.5.4.18
   ATP + H+ + H2O => ITP + Ammonium  (cytosol)
   Genes: none (spontaneous)

4. Adentylate kinase (ITP)
   AMP + ITP <=> ADP + IDP  (cytosol)
   Genes: THC_RS08485

5. Nucleoside triphosphate pyrophosphorylase (itp), EC 3.6.1.8
   H2O + ITP => H+ + IMP + Diphosphate  (cytosol)
   Genes: THC_RS02105 or mazG

6. 5'-nucleotidase (IMP), EC 3.1.3.5
   H2O + IMP => Inosine + Phosphate  (cytosol)
   Genes: surE

7. Purine-nucleoside phosphorylase (Inosine), EC 2.4.2.15
   Inosine + Phosphate <=> Hypoxanthine + Alpha-D-Ribose 1-phosphate  (cytosol)

8. Hypoxanthine phosphoribosyltransferase (Hypoxanthine), EC 2.4.2.8
   Hypoxanthine + 5-Phospho-alpha-D-ribose 1-diphosphate => IMP + Diphosphate  (cytosol)
   Genes: hpt

9. Purine-nucleoside phosphorylase (Deoxyinosine), EC 2.4.2.4
   Deoxyinosine + Phosphate <=> 2-Deoxy-D-ribose 1-phosphate + Hypoxanthine  (cytosol)

10. Deoxyuridine phosphorylase, EC 2.4.2.4
   Deoxyuridine + Phosphate <=> 2-Deoxy-D-ribose 1-phosphate + Uracil  (cytosol)

11. Purine-nucleoside phosphorylase (Deoxyadenosine), EC 2.4.2.1
   Deoxyadenosine + Phosphate <=> 2-Deoxy-D-ribose 1-phosphate + Adenine  (cytosol)

12. Purine-nucleoside phosphorylase (Deoxyguanosine), EC 2.4.2.4
   Deoxyguanosine + Phosphate <=> 2-Deoxy-D-ribose 1-phosphate + Guanine  (cytosol)

13. Thymidine phosphorylase, EC 2.4.2.4
   Phosphate + Thymidine <=> 2-Deoxy-D-ribose 1-phosphate + Thymine  (cytosol)

14. Guanine phosphoribosyltransferase, EC 2.4.2.8
   Guanine + 5-Phospho-alpha-D-ribose 1-diphosphate => GMP + Diphosphate  (cytosol)
   Genes: hpt

15. Guanylate kinase (GMP:ATP), EC 2.7.4.8
   ATP + GMP <=> ADP + GDP  (cytosol)
   Genes: gmk

16. 5'-nucleotidase (GMP), EC 3.1.3.5
   GMP + H2O => Guanosine + Phosphate  (cytosol)
   Genes: surE

17. Guanosine kinase, EC 2.7.1.73
   ATP + Guanosine => ADP + GMP + H+  (cytosol)

18. Purine-nucleoside phosphorylase (Adenosine), EC 2.4.2.1
   Adenosine + Phosphate <=> Adenine + Alpha-D-Ribose 1-phosphate  (cytosol)

19. Uracil phosphoribosyltransferase, EC 2.4.2.9
   5-Phospho-alpha-D-ribose 1-diphosphate + Uracil => Diphosphate + UMP  (cytosol)
   Genes: pyrR

20. 5'-nucleotidase (UMP), EC 3.1.3.5
   H2O + UMP => Phosphate + Uridine  (cytosol)
   Genes: surE

21. Uridine kinase  ATPUridine, EC 2.7.1.48
   ATP + Uridine => ADP + H+ + UMP  (cytosol)

22. UMP kinase, EC 2.7.4.4
   ATP + UMP <=> ADP + UDP  (cytosol)
   Genes: cmk or pyrH

23. Cytosine deaminase, EC 3.5.4.1
   Cytosine + H+ + H2O => Ammonium + Uracil  (cytosol)
   Genes: tadA

24. Cytidylate kinase (CMP), EC 2.7.4.25
   ATP + CMP <=> ADP + CDP  (cytosol)
   Genes: cmk or pyrH

25. Nucleoside-diphosphate kinase (ATP:CDP), EC 2.7.4.6
   ATP + CDP <=> ADP + CTP  (cytosol)
   Genes: ndk

26. Nucleoside triphosphate pyrophosphorylase (ctp), EC 3.6.1.8
   CTP + H2O => CMP + H+ + Diphosphate  (cytosol)
   Genes: mazG or THC_RS04730

27. Ribonucleoside triphosphate reductase  CTP, EC 1.17.4.2
   CTP + Reduced thioredoxin => DCTP + H2O + Oxidized thioredoxin  (cytosol)
   Genes: WP_082706435.1

28. Nucleoside-diphosphate kinase (ATP:dCDP), EC 2.7.4.6
   ATP + DCDP <=> ADP + DCTP  (cytosol)
   Genes: ndk

29. Nucleoside triphosphate pyrophosphorylase (dctp), EC 3.6.1.65
   DCTP + H2O => DCMP + H+ + Diphosphate  (cytosol)
   Genes: mazG or THC_RS04730

30. Cytidylate kinase (dCMP), EC 2.7.4.25
   ATP + DCMP <=> ADP + DCDP  (cytosol)
   Genes: cmk or pyrH

31. 5'-nucleotidase (dCMP), EC 3.1.3.89
   DCMP + H2O => Deoxycytidine + Phosphate  (cytosol)
   Genes: surE

32. Ribonucleoside-diphosphate reductase (CDP), EC 1.17.4.1
   CDP + Reduced thioredoxin => DCDP + H2O + Oxidized thioredoxin  (cytosol)
   Genes: trxA or THC_RS01245

33. Diguanylate cyclase
   2 GTP => 2 Diphosphate + Cyclic diguanosine monophosphate  (cytosol)
   Genes: THC_RS00815 or THC_RS03425 or THC_RS03630 or THC_RS04395 or THC_RS04805 or THC_RS06625 or THC_RS07115 or THC_RS03085 or THC_RS04495

34. GTP amine hydrolysis (spontaneous)
   GTP + H+ + H2O => Ammonium + XTP  (cytosol)
   Genes: none (spontaneous)

35. Nucleoside triphosphate pyrophosphorylase (xtp), EC 3.6.1.66
   H2O + XTP => H+ + Diphosphate + Xanthosine 5'-phosphate  (cytosol)
   Genes: THC_RS02105

36. 5'-nucleotidase (XMP), EC 3.1.3.5
   H2O + Xanthosine 5'-phosphate => Phosphate + Xanthosine  (cytosol)
   Genes: surE

37. Linear diguanylate phosphodiesterase
   H2O + 5-Phosphoguanylyl(3->5)guanosine => 2 GMP + H+  (cytosol)

38. Nucleoside-diphosphate kinase (ATP:GDP), EC 2.7.4.6
   ATP + GDP <=> ADP + GTP  (cytosol)
   Genes: ndk

39. Nucleoside-diphosphate kinase (ATP:UDP), EC 2.7.4.6
   ATP + UDP <=> ADP + UTP  (cytosol)
   Genes: ndk

40. Nucleoside triphosphate pyrophosphorylase (utp), EC 3.6.1.8
   H2O + UTP => H+ + Diphosphate + UMP  (cytosol)
   Genes: mazG

41. Ribonucleoside triphosphate reductase  UTP, EC 1.17.4.2
   Reduced thioredoxin + UTP => DUTP + H2O + Oxidized thioredoxin  (cytosol)
   Genes: WP_082706435.1

42. DUTP diphosphatase, EC 3.6.1.23
   DUTP + H2O => DUMP + H+ + Diphosphate  (cytosol)
   Genes: dut or mazG

43. 5'-nucleotidase (dUMP), EC 3.1.3.89
   DUMP + H2O => Deoxyuridine + Phosphate  (cytosol)
   Genes: surE

44. Uridylate kinase (dUMP), EC 2.7.4.9
   ATP + DUMP <=> ADP + DUDP  (cytosol)
   Genes: cmk or pyrH

45. Nucleoside-diphosphate kinase (ATP:dUDP), EC 2.7.4.6
   ATP + DUDP <=> ADP + DUTP  (cytosol)
   Genes: ndk

46. Nicotinate-nucleotide adenylyltransferase, EC 2.7.7.18
   ATP + H+ + Nicotinate D-ribonucleotide <=> Deamino-NAD+ + Diphosphate  (cytosol)
   Genes: WP_082706291.1

47. 5'-nucleotidase (CMP), EC 3.1.3.91
   CMP + H2O => Cytidine + Phosphate  (cytosol)
   Genes: surE

48. Cytidine deaminase, EC 3.5.4.5
   Cytidine + H+ + H2O => Ammonium + Uridine  (cytosol)

49. 5'-nucleotidase (AMP), EC 3.1.3.5
   AMP + H2O => Adenosine + Phosphate  (cytosol)
   Genes: surE

50. Adenosine kinase, EC 2.7.1.74
   Adenosine + ATP => ADP + AMP + H+  (cytosol)
   Genes: THC_RS08485

51. Nucleoside triphosphate pyrophosphorylase (gtp), EC 3.6.1.8
   GTP + H2O => GMP + H+ + Diphosphate  (cytosol)
   Genes: mazG

52. Nucleoside triphosphate pyrophosphorylase (atp), EC 3.6.1.8
   ATP + H2O => AMP + H+ + Diphosphate  (cytosol)
   Genes: mazG

53. 3',5'-cyclic-nucleotide phosphodiesterase, EC 3.1.4.53
   CAMP + H2O => AMP + H+  (cytosol)
   Genes: THC_RS03630

54. Ribonucleoside-diphosphate reductase (ADP), EC 1.17.4.1
   ADP + Reduced thioredoxin => DADP + H2O + Oxidized thioredoxin  (cytosol)
   Genes: trxA or THC_RS01245

55. Deoxyadenylate kinase, EC 2.7.4.3
   ATP + DAMP <=> ADP + DADP  (cytosol)
   Genes: THC_RS07345 or THC_RS08485

56. Nucleoside-diphosphate kinase (ATP:dADP), EC 2.7.4.6
   ATP + DADP <=> ADP + DATP  (cytosol)
   Genes: ndk

57. DATP amine hydrolysis (spontaneous)
   DATP + H+ + H2O => DITP + Ammonium  (cytosol)
   Genes: none (spontaneous)

58. Nucleoside triphosphate pyrophosphorylase (ditp), EC 3.6.1.66
   DITP + H2O => DIMP + H+ + Diphosphate  (cytosol)
   Genes: THC_RS02105 or mazG

59. 5'-nucleotidase (dIMP)
   DIMP + H2O => Deoxyinosine + Phosphate  (cytosol)

60. Nucleoside triphosphate pyrophosphorylase (datp), EC 3.6.1.19
   DATP + H2O => DAMP + H+ + Diphosphate  (cytosol)
   Genes: mazG

61. 5'-nucleotidase (dAMP), EC 3.1.3.89
   DAMP + H2O => Deoxyadenosine + Phosphate  (cytosol)
   Genes: surE

62. Ribonucleoside-diphosphate reductase (GDP), EC 1.17.4.1
   GDP + Reduced thioredoxin => DGDP + H2O + Oxidized thioredoxin  (cytosol)
   Genes: trxA or THC_RS01245

63. Deoxyguanylate kinase (dGMP:ATP), EC 2.7.4.8
   ATP + DGMP <=> ADP + DGDP  (cytosol)
   Genes: gmk

64. Nucleoside-diphosphate kinase (ATP:dGDP), EC 2.7.4.6
   ATP + DGDP <=> ADP + DGTP  (cytosol)
   Genes: ndk

65. Nucleoside triphosphate pyrophosphorylase (dgtp), EC 3.6.1.19
   DGTP + H2O => DGMP + H+ + Diphosphate  (cytosol)
   Genes: mazG

66. 5'-nucleotidase (dGMP), EC 3.1.3.89
   DGMP + H2O => Deoxyguanosine + Phosphate  (cytosol)
   Genes: surE

67. Nucleoside triphosphate tripolyhydrolase, EC 3.1.5.1
   DGTP + H2O => Deoxyguanosine + Inorganic triphosphate  (cytosol)
   Genes: THC_RS07825

68. Ribonucleoside-diphosphate reductase (UDP), EC 1.17.4.1
   Reduced thioredoxin + UDP => DUDP + H2O + Oxidized thioredoxin  (cytosol)
   Genes: trxA or THC_RS01245

69. Ribonucleoside triphosphate reductase  ATP, EC 1.17.4.2
   ATP + Reduced thioredoxin => DATP + H2O + Oxidized thioredoxin  (cytosol)
   Genes: WP_082706435.1

70. Ribonucleoside triphosphate reductase  GTP, EC 1.17.4.2
   GTP + Reduced thioredoxin => DGTP + H2O + Oxidized thioredoxin  (cytosol)
   Genes: WP_082706435.1

71. DTMP kinase, EC 2.7.4.9
   ATP + DTMP <=> ADP + DTDP  (cytosol)
   Genes: tmk

72. Nucleoside-diphosphate kinase (ATP:dTDP), EC 2.7.4.6
   ATP + DTDP <=> ADP + DTTP  (cytosol)
   Genes: ndk

73. Nucleoside triphosphate pyrophosphorylase (dttp), EC 3.6.1.19
   DTTP + H2O => DTMP + H+ + Diphosphate  (cytosol)
   Genes: mazG

74. 5'-nucleotidase (dTMP), EC 3.1.3.89
   DTMP + H2O => Phosphate + Thymidine  (cytosol)
   Genes: surE

75. Thymidine kinase (ATP:thymidine), EC 2.7.1.21
   ATP + Thymidine => ADP + DTMP + H+  (cytosol)
   Genes: tmk

Subsystem: Nucleotide Salvage Pathway